A KEGG organism pathway
Organism: Anolis sagrei ordinatus (Brown anole) (Eukaryotes > Animals > Reptiles > Squamata)
Projected from a reference pathway through KEGG orthologs, so not all of it need apply to this organism.

Genes
  POP1 (132775010): ribonucleases P/MRP protein subunit POP1 [K01164; EC 3.1.26.5]
  132765014: small subunit 18S ribosomal RNA [K01979]
  132765015: large subunit 28S/25S ribosomal RNA [K01982]
  CSNK2A1 (132773009): casein kinase II subunit alpha [K03097; EC 2.7.11.1]
  132775180: casein kinase II subunit alpha-like [K03097; EC 2.7.11.1]
  CSNK2A2 (132783001): casein kinase II subunit alpha' [K03097; EC 2.7.11.1]
  132765225: casein kinase II subunit beta [K03115]
  132765684: casein kinase II subunit beta-like [K03115]
  EIF6 (132773280): translation initiation factor 6 [K03264]
  POP5 (132781270): ribonuclease P/MRP protein subunit POP5 [K03537; EC 3.1.26.5]
  132764642: ribonuclease P protein subunit p29-like [K03538; EC 3.1.26.5]
  POP4 (132783003): ribonuclease P protein subunit p29 [K03538; EC 3.1.26.5]
  RPP30 (132771105): ribonuclease P protein subunit p30 [K03539; EC 3.1.26.5]
  DROSHA (132774516): ribonuclease 3 [K03685; EC 3.1.26.3]
  GTPBP4 (132778964): nucleolar GTP-binding protein [K06943]
  RIOK1 (132774573): serine/threonine-protein kinase RIO1 [K07178; EC 2.7.11.1]
  RIOK2 (132767169): serine/threonine-protein kinase RIO2 [K07179; EC 2.7.11.1]
  NMD3 (132770542): 60S ribosomal export protein NMD3 [K07562]
  RAN (132781397): GTP-binding nuclear protein Ran [K07936]
  RCL1 (132767394): RNA 3'-terminal phosphate cyclase-like protein [K11108]
  GAR1 (132776921): H/ACA ribonucleoprotein complex subunit 1 [K11128]
  NHP2 (132769069): H/ACA ribonucleoprotein complex subunit 2 [K11129]
  NOP10 (132779321): H/ACA ribonucleoprotein complex subunit 3 [K11130]
  DKC1 (132762969): H/ACA ribonucleoprotein complex subunit 4 [K11131; EC 5.4.99.-]
  NOB1 (132782963): RNA-binding protein NOB1 [K11883]
  XRN1 (132770635): 5'-3' exoribonuclease 1 isoform X1 [K12618; EC 3.1.13.-]
  XRN2 (132774211): 5'-3' exoribonuclease 2 [K12619; EC 3.1.13.-]
  SNU13 (132775992): U4/U6 small nuclear ribonucleoprotein SNU13 [K12845]
  REXO2 (132782659): oligoribonuclease, mitochondrial isoform X1 [K13288; EC 3.1.-.-]
  NXF1 (132764304): nuclear RNA export factor 1 [K14284]
  NXT2 (132762948): NTF2-related export protein 2 [K14285]
  XPO1 (132761605): exportin-1 [K14290]
  NAT10 (132768768): N-acetyltransferase 10 [K14521; EC 2.3.1.-]
  RPP38 (132778880): ribonuclease P protein subunit p38 [K14523; EC 3.1.26.5]
  RPP25 (132762497): ribonuclease P protein subunit p25 [K14525; EC 3.1.26.5]
  RPP25L (132766807): ribonuclease P protein subunit p25-like protein [K14525; EC 3.1.26.5]
  132776613: ribonuclease P protein subunit p25-like protein [K14525; EC 3.1.26.5]
  POP7 (132777500): ribonuclease P protein subunit p20 [K14527; EC 3.1.26.5]
  RPP40 (132774564): ribonuclease P protein subunit p40 [K14530; EC 3.1.26.5]
  EFL1 (132762333): ribosome assembly protein 1 [K14536; EC 3.6.5.-]
  GNL2 (132780359): nuclear GTP-binding protein [K14537]
  GNL3L (132767885): nuclear GTP-binding protein [K14538]
  GNL3 (132769189): nuclear GTP-binding protein [K14538]
  LSG1 (132769763): large subunit GTPase 1 [K14539; EC 3.6.1.-]
  NOL6 (132766830): U3 small nucleolar RNA-associated protein 22 [K14544]
  RRP7A (132776014): ribosomal RNA-processing protein 7 [K14545]
  WDR43 (132761342): U3 small nucleolar RNA-associated protein 5 [K14546]
  UTP4 (132783011): U3 small nucleolar RNA-associated protein 4 [K14548]
  UTP15 (132767079): U3 small nucleolar RNA-associated protein 15 [K14549]
  HEATR1 (132761208): U3 small nucleolar RNA-associated protein 10 [K14550]
  WDR75 (132777875): NET1-associated nuclear protein 1 (U3 small nucleolar RNA-associated protein 17) [K14552]
  UTP18 (132768680): U3 small nucleolar RNA-associated protein 18 [K14553]
  WDR36 (132767196): U3 small nucleolar RNA-associated protein 21 [K14554]
  TBL3 (132781940): U3 small nucleolar RNA-associated protein 13 [K14555]
  WDR3 (132767508): U3 small nucleolar RNA-associated protein 12 [K14556]
  UTP6 (132768253): U3 small nucleolar RNA-associated protein 6 [K14557]
  PWP2 (132771803): periodic tryptophan protein 2 [K14558]
  MPHOSPH10 (132762623): U3 small nucleolar RNA-associated protein MPP10 [K14559]
  IMP3 (132761030): U3 small nucleolar ribonucleoprotein protein IMP3 [K14560]
  IMP4 (132767611): U3 small nucleolar ribonucleoprotein protein IMP4 [K14561]
  FBL (132780305): rRNA 2'-O-methyltransferase fibrillarin [K14563; EC 2.1.1.-]
  NOP56 (132777123): nucleolar protein 56 [K14564]
  NOP58 (132779430): nucleolar protein 58 [K14565]
  FCF1 (132764529): U3 small nucleolar RNA-associated protein 24 [K14566]
  UTP14A (132763019): U3 small nucleolar RNA-associated protein 14 [K14567]
  EMG1 (132767527): ribosomal RNA small subunit methyltransferase NEP1 [K14568; EC 2.1.1.260]
  BMS1 (132771277): ribosome biogenesis protein BMS1 [K14569]
  REXO1 (132781093): RNA exonuclease [K14570; EC 3.1.-.-]
  REXO5 (132781999): RNA exonuclease [K14570; EC 3.1.-.-]
  NVL (132761379): ribosome biogenesis ATPase [K14571]
  MDN1 (132760798): midasin [K14572]
  RBM28 (132775558): nucleolar protein 4 [K14573]
  SBDS (132763437): ribosome maturation protein SDO1 [K14574]
  AFG2A (132776868): ATPase family gene 2 protein homolog A isoform X1 [K14575]
  AK6 (132767101): adenylate kinase isoenzyme 6 [K18532; EC 2.7.4.3]

The pathway described above: Ribosome biogenesis in eukaryotes - Anolis sagrei ordinatus (Brown anole)
KEGG pathway asao03008
Class: Genetic Information Processing > Translation
